Phenylalanine metabolism in unclassified Parabacteroides (metagenomic species pangenome msp_1814)
Subsystem of Gut microbiome atlas model msp_1814, a genome-scale metabolic model of unclassified Parabacteroides (metagenomic species pangenome msp_1814). It holds 6 reactions.
The model file names no subsystems; reactions are grouped by the subsystem or pathway that their identifiers have in BiGG, VMH, KEGG or MetaCyc, so a group may be only a fragment of its pathway.

reaction | equation | compartment | EC | gene rule | PMID
L-Phenylalanine:2-oxoglutarate aminotransferase | 2-Oxoglutarate + L-Phenylalanine <-> L-Glutamate + Phenylpyruvate | cytosol | 2.6.1.1, 2.6.1.1, 2.6.1.9, 2.6.1.5, 2.6.1.57, 2.6.1.58, 2.6.1.9 | - | -
S-Adenosyl-L-methionine:caffeoyl-CoA 3-O-methyltransferase | S-Adenosyl-L-methionine + Caffeoyl-CoA -> S-Adenosyl-homocysteine + H+ + Feruloyl-CoA | cytosol | 2.1.1.104 | - | -
2-phenylacetamide amidohydrolase | H2O + H+ + 2-Phenylacetamide <-> NH3 + PACT | cytosol | 3.5.1.4 | - | -
Phenylacetate:CoA ligase | ATP + CoA + PACT -> PPi + AMP + Phenylacetyl-CoA | cytosol | 6.2.1.30 | - | -
3-phenylpropanoate,NADH:oxygen oxidoreductase (2,3-hydroxylating) | NADH + O2 + H+ + Phenylpropanoate -> NAD + cis-3-(3-carboxyethyl)-3,5-cyclohexadiene-1,2-diol | cytosol | 1.14.12.19, 1.14.12.- | - | -
trans-Cinnamate,NADH:oxygen oxidoreductase (2,3-hydroxylating) | NADH + O2 + H+ + (E)-Cinnamate -> NAD + cis-3-(3-Carboxyethenyl)-3,5-cyclohexadiene-1,2-diol | cytosol | 1.14.12.19, 1.14.12.- | - | -